Organism: Chlamydomonas reinhardtii
Source: MapMan bin assignment (MapMan 3, JGI v5.5)

Genes assigned to this bin (1):
- CHLRE_03g180750v5 (uncharacterized protein)

MapMan bin: amino acid metabolism > synthesis > aspartate family > methionine > methionine synthase;amino acid metabolism > synthesis > aspartate family > methionine
Parent bin: amino acid metabolism > synthesis > aspartate family > methionine > methionine synthase;amino acid metabolism > synthesis > aspartate family
